DTTP biosynthesis in Naganishia liquefaciens

Class: Pyrimidine metabolism. Proteins placed by automatic annotation (unreviewed entries).

Member: thymidylate synthase (EC 2.1.1.45). Genes: NliqN6_4282 (A0A8H3YFM1)
  dUMP + (6R)-5,10-methylene-5,6,7,8-tetrahydrofolate = 7,8-dihydrofolate + dTMP [RHEA:12104]
